# Vesicle trafficking > Golgi-ER retrograde trafficking > vesicle tethering > DSL1 tethering complex > component MIP2

Organism: Actinidia chinensis
Source: MapMan bin assignment (PLAZA 5.0)

Genes assigned to this bin (2):
- Actinidia08674
- Actinidia34248

Identifier: 22.2.3.2.3
Parent bin: Vesicle trafficking > Golgi-ER retrograde trafficking > vesicle tethering > DSL1 tethering complex
